2025494.3 (emmamglass/ProbioticsAndWomensHealth): Galactose metabolism
Organism: Anaerostipes hominis (ex Lee et al. 2021)
26 reactions and 70 genes.
The model file names no subsystems; reactions are grouped by the subsystem or pathway that their identifiers have in BiGG, VMH, KEGG or MetaCyc, so a group may be only a fragment of its pathway.
The model names genes by KEGG entries, such as rgn:RGna_14535. These are probably homologs, not this organism's own genes.

1. Stachyose Fructohydrolase, EC 3.2.1.26
   Stachyose + H2O <=> Manninotriose + D-Fructose  (cytosol)
   Genes: rgn:RGna_14535 or bprl:CL2_24740 or lhl:LBHH_1647 or bprl:CL2_24720 or acac:EYQ97_12110

2. Sucrose Alpha-Glucohydrolase, EC 3.2.1.10, 3.2.1.20, 3.2.1.26
   H2O + Sucrose <=> D-Fructose + ALPHA-D-GLUCOSE  (cytosol)
   Genes: rgn:RGna_14535 or bprl:CL2_24740 or lhl:LBHH_1647 or cbt:CLH_1956 or bprl:CL2_24720 or acac:EYQ97_06445 or acac:EYQ97_12110 or cdj:BFC22_02515 or efa:EF1602

3. Raffinose Fructohydrolase, EC 3.2.1.26
   Melitose + H2O <=> Melibiose + D-Fructose  (cytosol)
   Genes: rgn:RGna_14535 or bprl:CL2_24740 or lhl:LBHH_1647 or bprl:CL2_24720 or acac:EYQ97_12110

4. Melibiose Galactohydrolase, EC 3.2.1.22
   H2O + Melibiose <=> alpha-D-Galactose + ALPHA-D-GLUCOSE  (cytosol)
   Genes: acac:EYQ97_10470 or lcy:LC20004_10345

5. R06070, EC 3.2.1.-, 3.2.1.22
   H2O + Melitose <=> Sucrose + alpha-D-Galactose  (cytosol)
   Genes: acac:EYQ97_10470 or lcy:LC20004_10345

6. R03634, EC 3.2.1.22
   H2O + Stachyose <=> Melitose + alpha-D-Galactose  (cytosol)
   Genes: acac:EYQ97_10470 or lcy:LC20004_10345

7. Manninotriose Galactohydrolase, EC 3.2.1.22
   H2O + Manninotriose <=> Galactose + Melibiose  (cytosol)
   Genes: acac:EYQ97_10470 or lcy:LC20004_10345

8. Galactosylglycerol Galactohydrolase, EC 3.2.1.22
   Galactosylglycerol + H2O <=> Glycerol + Galactose  (cytosol)
   Genes: acac:EYQ97_10470 or lcy:LC20004_10345

9. Melibiitol Galactohydrolase, EC 3.2.1.22
   Melibiitol + H2O <=> Galactose + Sorbitol  (cytosol)
   Genes: acac:EYQ97_10470 or lcy:LC20004_10345

10. Epimelibiose Galactohydrolase, EC 3.2.1.22
   Epimelibiose + H2O <=> D-Mannose + Galactose  (cytosol)
   Genes: acac:EYQ97_10470 or lcy:LC20004_10345

11. 3-O-Alpha-D-Galactosyl-1D-Myo-Inositol Galactohydrolase, EC 3.2.1.22
   Galactinol + H2O <=> Galactose + L-Inositol  (cytosol)
   Genes: acac:EYQ97_10470 or lcy:LC20004_10345

12. ATP:D-galactose 1-phosphotransferase, EC 2.7.1.6
   ATP + Galactose <=> D-Galactose 1-phosphate + ADP + H+  (cytosol)
   Genes: acac:EYQ97_12965

13. UDPglucose:alpha-D-galactose-1-phosphate uridylyltransferase, EC 2.7.7.12
   UDP-glucose + D-Galactose 1-phosphate <=> UDP-galactose + Glucose-1-phosphate  (cytosol)
   Genes: acac:EYQ97_12955

14. 4-epimerase, EC 5.1.3.2
   UDP-glucose <=> UDP-galactose  (cytosol)
   Genes: acac:EYQ97_12950

15. UDP-D-galactopyranose furanomutase, EC 5.4.99.9
   UDP-galactose <=> UDP-D-galacto-1,4-furanose  (cytosol)
   Genes: acac:EYQ97_06455

16. Protein-N(pai)-phosphohistidine:sugar N(pai)-phosphotransferase, EC 2.7.1.69
   Dulcose + Protein N-pros-phosphohistidine <=> Galactitol 1-phosphate + Protein histidine  (cytosol)
   Genes: acac:EYQ97_12060 or psub:Pelsub_P2503 or arf:AR1Y2_0301 or arf:AR1Y2_3528 or acac:EYQ97_03220 or acac:EYQ97_09065 or arf:AR1Y2_0303 or arf:AR1Y2_3529 or arf:AR1Y2_3019 or acac:EYQ97_09075 or acac:EYQ97_15570 or acac:EYQ97_12045 or acac:EYQ97_12050 or txy:Thexy_0948 or acac:EYQ97_15575 or tto:Thethe_01920 or acac:EYQ97_15205 or acac:EYQ97_17320 or acac:EYQ97_09070 or acac:EYQ97_15580 or acac:EYQ97_12070 or acac:EYQ97_05330 or arf:AR1Y2_0256 or acac:EYQ97_13080 or acac:EYQ97_17310 or acac:EYQ97_17315 or miv:C4E04_07100 or acac:EYQ97_05335 or acac:EYQ97_00140 or tit:Thit_0154 or acac:EYQ97_05325 or acac:EYQ97_13070 or arf:AR1Y2_0257 or acac:EYQ97_03215 or acac:EYQ97_13075 or tto:Thethe_01919 or arf:AR1Y2_0255 or selo:AXE86_09045

17. Protein-N(pai)-phosphohistidine:N-Acetyl-D-galactosamine N(pai)-phosphotransferase, EC 2.7.1.69
   N-Acetyl-beta-D-galactosamine + Protein N-pros-phosphohistidine <=> N-Acetyl-D-galactosamine 6-phosphate + Protein histidine  (cytosol)
   Genes: bprl:CL2_27180

18. Protein-N(Pai)-Phosphohistidine:D-Galactosamine N(Pai)-Phosphotransferase, EC 2.7.1.69
   D-Chondrosamine + Protein N-pros-phosphohistidine <=> D-Galactosamine 6-phosphate + Protein histidine  (cytosol)
   Genes: bprl:CL2_27180

19. Protein-N(pai)-phosphohistidine:sugar N(pai)-phosphotransferase, EC 2.7.1.69
   beta-Lactose + Protein N-pros-phosphohistidine <=> Lactose-6-phosphate + Protein histidine  (cytosol)
   Genes: ssch:LH95_06740 or csb:CLSA_c41100 or erm:EYR00_14535 or ebm:SG0102_04400

20. Lactose 6-phosphate 6-phosphogalactohydrolase, EC 3.2.1.85
   H2O + Lactose-6-phosphate <=> 6-Phospho-D-galactose + beta-D-Glucose  (cytosol)
   Genes: erm:EYR00_14530

21. ATP:D-tagatose-6-phosphate 1-phosphotransferase, EC 2.7.1.11, 2.7.1.144, 2.7.1.56
   D-Tagatose 6-phosphate + ATP <=> ADP + H+ + D-Tagatose 1,6-biphosphate  (cytosol)
   Genes: acac:EYQ97_13040 or arf:AR1Y2_2927 or arf:AR1Y2_0519 or acac:EYQ97_11135 or acac:EYQ97_05350

22. D-Tagatose 1,6-Bisphosphate D-Glyceraldehyde-3-Phosphate-Lyase (Glycerone-Phosphate-Forming), EC 4.1.2.40
   D-Tagatose 1,6-biphosphate <=> Glycerone-phosphate + Glyceraldehyde3-phosphate  (cytosol)
   Genes: acac:EYQ97_05340 or acac:EYQ97_13035 or elm:ELI_4501 or acac:EYQ97_14355 or elm:ELI_0433

23. CTP:D-Tagatose 6-phosphate 1-phosphotransferase, EC 2.7.1.11
   CTP + D-Tagatose 6-phosphate <=> H+ + CDP + D-Tagatose 1,6-biphosphate  (cytosol)
   Genes: arf:AR1Y2_2927 or arf:AR1Y2_0519

24. ITP:D-Tagatose 6-phosphate 1-phosphotransferase, EC 2.7.1.11
   ITP + D-Tagatose 6-phosphate <=> IDP + H+ + D-Tagatose 1,6-biphosphate  (cytosol)
   Genes: arf:AR1Y2_2927 or arf:AR1Y2_0519

25. UTP:D-Tagatose 6-phosphate 1-phosphotransferase, EC 2.7.1.11
   UTP + D-Tagatose 6-phosphate <=> UDP + H+ + D-Tagatose 1,6-biphosphate  (cytosol)
   Genes: arf:AR1Y2_2927 or arf:AR1Y2_0519

26. D-Galactonate hydro-lyase, EC 4.2.1.6
   D-Galactonate => 2-Dehydro-3-deoxy-D-galactonate + H2O  (cytosol)
   Genes: cpas:Clopa_0716

Genes: rgn:RGna_14535, bprl:CL2_24740, lhl:LBHH_1647, bprl:CL2_24720, acac:EYQ97_12110, cbt:CLH_1956, acac:EYQ97_06445, cdj:BFC22_02515, efa:EF1602, acac:EYQ97_12060, psub:Pelsub_P2503, arf:AR1Y2_0301, arf:AR1Y2_3528, acac:EYQ97_03220, acac:EYQ97_09065, arf:AR1Y2_0303, arf:AR1Y2_3529, arf:AR1Y2_3019, acac:EYQ97_09075, acac:EYQ97_15570, acac:EYQ97_12045, acac:EYQ97_12050, txy:Thexy_0948, acac:EYQ97_15575, tto:Thethe_01920, acac:EYQ97_15205, acac:EYQ97_17320, acac:EYQ97_09070, acac:EYQ97_15580, acac:EYQ97_12070, acac:EYQ97_05330, arf:AR1Y2_0256, acac:EYQ97_13080, acac:EYQ97_17310, acac:EYQ97_17315, miv:C4E04_07100, acac:EYQ97_05335, acac:EYQ97_00140, tit:Thit_0154, acac:EYQ97_05325, acac:EYQ97_13070, arf:AR1Y2_0257, acac:EYQ97_03215, acac:EYQ97_13075, tto:Thethe_01919, arf:AR1Y2_0255, selo:AXE86_09045, acac:EYQ97_12950, acac:EYQ97_10470, lcy:LC20004_10345, acac:EYQ97_05340, acac:EYQ97_13035, elm:ELI_4501, acac:EYQ97_14355, elm:ELI_0433, bprl:CL2_27180, acac:EYQ97_06455, acac:EYQ97_13040, arf:AR1Y2_2927, arf:AR1Y2_0519, acac:EYQ97_11135, acac:EYQ97_05350, ssch:LH95_06740, csb:CLSA_c41100, erm:EYR00_14535, ebm:SG0102_04400, erm:EYR00_14530, cpas:Clopa_0716, acac:EYQ97_12965, acac:EYQ97_12955